Oxidative phosphorylation - Pseudomonas versuta
KEGG pathway ppsy00190
Organism: Pseudomonas versuta (Prokaryotes > Bacteria > other Gammaproteobacteria > Pseudomonas)
Derived from the reference map by orthology, which does not show that the pathway is active here.
Class: Metabolism > Energy metabolism

## Reactions
Succinate + Quinone => Fumarate + Hydroquinone. Quinone + Succinate <=> Hydroquinone + Fumarate (R02164, EC 1.3.5.1). Catalysed by succinate dehydrogenase flavoprotein subunit: sdhA (AOC04_04450); succinate dehydrogenase iron-sulfur subunit: sdhB (AOC04_04455); succinate dehydrogenase cytochrome b subunit: AOC04_04440; succinate dehydrogenase membrane anchor subunit: AOC04_04445.
Ubiquinone + NADH + H+ => Ubiquinol + NAD+. Ubiquinone + NADH + H+ + 4 H+ <=> Ubiquinol + NAD+ + 4 H+ (R11945, EC 7.1.1.2). Catalysed by NADH-quinone oxidoreductase subunit A: AOC04_04620; NADH-quinone oxidoreductase subunit B: AOC04_04615; NADH-quinone oxidoreductase subunit E: AOC04_04605; NADH-quinone oxidoreductase subunit F: AOC04_04600; NADH-quinone oxidoreductase subunit G: AOC04_04595; NADH-quinone oxidoreductase subunit H: AOC04_04590; NADH-quinone oxidoreductase subunit I: AOC04_04585; NADH-quinone oxidoreductase subunit J: AOC04_04580; NADH-quinone oxidoreductase subunit K: AOC04_04575; NADH-quinone oxidoreductase subunit L: AOC04_04570; NADH-quinone oxidoreductase subunit M: AOC04_04565; NADH-quinone oxidoreductase subunit N: AOC04_04560; NADH-quinone oxidoreductase subunit C/D: AOC04_04610.

## Other genes on the map
AOC04_00535: NADH dehydrogenase [K03885; EC 1.6.5.9]
AOC04_09835: pyridine nucleotide-disulfide oxidoreductase [K03885; EC 1.6.5.9]
AOC04_00910: ubiquinol-cytochrome c reductase iron-sulfur subunit [K00411; EC 7.1.1.8]
AOC04_00915: cytochrome B [K00412]
AOC04_00920: cytochrome C [K00413]
AOC04_01135: protoheme IX farnesyltransferase [K02257; EC 2.5.1.141]
AOC04_20865: protoheme IX farnesyltransferase [K02257; EC 2.5.1.141]
AOC04_01130: cytochrome C oxidase [K02300]
AOC04_20845: MFS transporter [K02276; EC 7.1.1.9]
AOC04_20835: cytochrome oxidase subunit I [K02274; EC 7.1.1.9]
AOC04_20830: cytochrome B559 subunit alpha [K02275; EC 7.1.1.9]
AOC04_20840: cysteine synthase [K02258]
AOC04_20860: cytochrome B [K02259; EC 1.17.99.9]
AOC04_05080: cytochrome C oxidase Cbb3 [K00404; EC 7.1.1.9]
AOC04_05100: cytochrome C oxidase Cbb3 [K00404; EC 7.1.1.9]
AOC04_05855: cytochrome C oxidase Cbb3 [K00404; EC 7.1.1.9]
AOC04_05075: cytochrome C oxidase Cbb3 [K00405]
AOC04_05095: cytochrome C oxidase Cbb3 [K00405]
AOC04_05070: cytochrome oxidase [K00407]
AOC04_05090: cytochrome oxidase [K00407]
AOC04_05065: cytochrome C oxidase Cbb3 [K00406]
AOC04_05085: cytochrome C oxidase Cbb3 [K00406]
AOC04_01125: cytochrome o ubiquinol oxidase subunit III [K02299]
AOC04_01120: cytochrome o ubiquinol oxidase subunit I [K02298; EC 7.1.1.3]
AOC04_01115: ubiquinol oxidase subunit II [K02297; EC 7.1.1.3]
AOC04_00250: cytochrome D ubiquinol oxidase subunit I [K00425; EC 7.1.1.7]
AOC04_00255: ubiquinol oxidase subunit II [K00426; EC 7.1.1.7]
AOC04_01230: cytochrome C [K08738]
AOC04_20150: ATP F0F1 synthase subunit alpha [K02111; EC 7.1.2.2, 7.2.2.1]
AOC04_20140: ATP synthase F0F1 subunit beta [K02112; EC 7.1.2.2, 7.2.2.1]
AOC04_20145: ATP F0F1 synthase subunit gamma [K02115]
AOC04_20155: ATP synthase F0F1 subunit delta [K02113]
AOC04_20135: ATP synthase F0F1 subunit epsilon [K02114]
AOC04_20170: ATP synthase F0F1 subunit A [K02108]
AOC04_20160: ATP synthase subunit B [K02109]
AOC04_20165: ATP synthase F0F1 subunit C [K02110]
AOC04_23020: inorganic pyrophosphatase [K01507; EC 3.6.1.1]
AOC04_19525: polyphosphate kinase [K00937; EC 2.7.4.1]

## Modules complete in this genome
Cytochrome c oxidase, cbb3-type (M00156)
NADH:quinone oxidoreductase, prokaryotes (M00144)
Succinate dehydrogenase, prokaryotes (M00149)
Cytochrome bc1 complex respiratory unit (M00151)
Cytochrome c oxidase, prokaryotes (M00155)
Cytochrome o ubiquinol oxidase (M00417)
F-type ATPase, prokaryotes and chloroplasts (M00157)
